Reactions with no subsystem in Nocardia uniformis NBRC 13702
Subsystem of EMBL GEMs Nocardia uniformis NBRC 13702, a genome-scale metabolic model of Nocardia uniformis NBRC 13702. It holds 21 reactions and 15 genes.

reaction | equation | compartment | EC | gene rule | PMID
ASR2: Arsenate reductase (thioredoxin) | Arsenate + Reduced thioredoxin => Arsenite + H2O + Oxidized thioredoxin | cytosol | 1.20.4.4 | WP_067527158.1 | -
CYSS2 | O-Acetyl-L-serine + Thiosulfate => Acetate + S-Sulfo-L-cysteine | cytosol | 2.5.1.47 | WP_067523367.1 | -
SCYSSL_1: SCYSSL | 2 Reduced glutathione + S-Sulfo-L-cysteine <=> L-Cysteine + Oxidized glutathione + H+ + Sulfite | cytosol | - | - | -
CYSLY3: Cysteine lyase (nadph) | L-Cysteine + H+ + NADPH => L-Alanine + Hydrogen sulfide + NADP+ | cytosol | - | WP_067518389.1 | -
Growth: Biomass reaction | 0.000215957 10-Formyltetrahydrofolate + 0.497466 L-Alanine + 0.000215957 S-Adenosyl-L-methionine + 0.286451 L-Arginine + 0.233442 L-Asparagine + 0.233442 L-Aspartate + 52.4155 ATP + 0.00504062 Calcium + 0.00504062 Chloride + 0.000557809 CoA + 9.68419e-05 Co2+ + 0.129292 CTP + 0.000686609 Cu2+ + 0.0886878 L-Cysteine + 0.0253397 DATP + 0.0261638 DCTP + 0.0261638 DGTP + 0.0253397 DTTP + 0.000215957 FAD + 0.00650293 Fe2+ + 0.00756142 Fe3+ + 0.254849 L-Glutamine + 0.254849 L-Glutamate + 0.59329 Glycine + 0.208303 GTP + 47.0666 H2O + 0.0917461 L-Histidine + 0.281354 L-Isoleucine + 0.189029 Potassium + 0.436303 L-Leucine + 0.332324 L-Lysine + 0.148832 L-Methionine + 0.00840103 Magnesium + 0.000215957 5,10-Methylenetetrahydrofolate + 0.000669178 Mn2+ + 9.68419e-05 Menaquinol 8 + 0.00177318 NAD+ + 0.000432883 NADP+ + 0.179414 L-Phenylalanine + 0.214074 L-Proline + 0.000215957 Pyridoxal 5'-phosphate + 0.000215957 Riboflavin + 0.208977 L-Serine + 0.004201 Sulfate + 0.000215957 5,6,7,8-Tetrahydrofolate + 0.000215957 Thiamine diphosphate + 0.245675 L-Threonine + 0.0550478 L-Tryptophan + 0.133541 L-Tyrosine + 0.0968419 Undecaprenyl-diphospho-N-acetylmuramoyl-(N-acetylglucosamine)-L-ala-D-glu-meso-2,6-diaminopimeloyl-D-ala-D-ala + 0.139553 UTP + 0.409798 L-Valine + 0.000330231 Zinc => 52.2462 ADP + 52.2462 H+ + 52.242 Phosphate + 0.749462 Diphosphate | cytosol | - | - | -
ECOAH5_2: 3 hydroxyacyl CoA dehydratase  3 hydroxydodecanoyl CoA | (S)-3-Hydroxydodecanoyl-CoA <=> H2O + Trans Dodec 2 enoyl CoA | cytosol | - | WP_067517327.1 or WP_067524391.1 | -
FRNDPR2r_1: Ferredoxin : nadp reductase | H+ + NADH + 2 NADP+ + Ferredoxin (reduced form 4:2) => NAD+ + 2 NADPH + Ferredoxin (oxidized form 4:2) | cytosol | - | WP_067522975.1 | -
GRXR: Glutaredoxin reductase | Glutaredoxin (oxidized) + 2 Reduced glutathione => Glutaredoxin (reduced) + Oxidized glutathione | cytosol | 1.8.4.2 | WP_067517398.1 | -
HACD1_2: 3 hydroxyacyl CoA dehydrogenase  acetoacetyl CoA | Acetoacetyl-CoA + H+ + NADH <=> NAD+ + S 3 Hydroxybutyryl CoA | cytosol | - | WP_067522903.1 | -
ECOAH1_2: 3 hydroxyacyl CoA dehydratase  3 hydroxybutanoyl CoA | S 3 Hydroxybutyryl CoA <=> Crotonoyl-CoA + H2O | cytosol | - | WP_067517327.1 or WP_067524391.1 | -
KARA1i: Acetohydroxy acid isomeroreductase | (S)-2-Acetolactate + H+ + NADPH => (R)-2,3-Dihydroxy-3-methylbutanoate + NADP+ | cytosol | 1.1.1.86 | WP_067524910.1 | -
KAT2: 3-ketoacyl-CoA thiolase | 3-Oxohexanoyl-CoA + CoA => Acetyl-CoA + Butanoyl-CoA | cytosol | 2.3.1.9 | WP_067523009.1 or WP_067523273.1 or WP_067526718.1 | -
HMGCOASi: Hydroxymethylglutaryl CoA synthase (ir) | Acetoacetyl-CoA + Acetyl-CoA + H2O => CoA + H+ + Hydroxymethylglutaryl CoA | cytosol | 2.3.3.10 | - | -
KAT3: 3-ketoacyl-CoA thiolase | 3-Oxooctanoyl-CoA + CoA => Acetyl-CoA + Hexanoyl-CoA (n-C6:0CoA) | cytosol | 2.3.1.9 | WP_067523009.1 or WP_067523273.1 or WP_067526718.1 | -
KAT4: 3-ketoacyl-CoA thiolase | 3-Oxodecanoyl-CoA + CoA => Acetyl-CoA + Octanoyl-CoA (n-C8:0CoA) | cytosol | 2.3.1.9 | WP_067523009.1 or WP_067523273.1 or WP_067526718.1 | -
KAT5: 3-ketoacyl-CoA thiolase | 3-Oxododecanoyl-CoA + CoA => Acetyl-CoA + Decanoyl-CoA (n-C10:0CoA) | cytosol | 2.3.1.9 | WP_067523009.1 or WP_067523273.1 or WP_067526718.1 | -
KAT6: 3-ketoacyl-CoA thiolase | 3-Oxotetradecanoyl-CoA + CoA => Acetyl-CoA + Dodecanoyl-CoA (n-C12:0CoA) | cytosol | 2.3.1.9 | WP_067523009.1 or WP_067523273.1 or WP_067526718.1 | -
KAT7: 3-ketoacyl-CoA thiolase | 3-Oxohexadecanoyl-CoA + CoA => Acetyl-CoA + Tetradecanoyl-CoA (n-C14:0CoA) | cytosol | 2.3.1.9 | WP_067523009.1 or WP_067523273.1 or WP_067526718.1 | -
NCTPPRT: Nicotinate phosphoribosyltransferase | Nicotinate D-ribonucleotide + Diphosphate <=> H+ + Nicotinate + 5-Phospho-alpha-D-ribose 1-diphosphate | cytosol | - | WP_067525521.1 | -
PGM_1: Phosphoglycerate mutase | 3-Phospho-D-glycerate <=> D-Glycerate 2-phosphate | cytosol | 5.4.2.12 | WP_067523602.1 | -
PPGKr | D-Glucose 6-phosphate + H2O => D-Glucose + Phosphate | cytosol | 3.1.3.9 | WP_067524508.1 | -

Genes: WP_067527158.1, WP_067518389.1, WP_067523367.1, WP_067517327.1, WP_067524391.1, WP_067522975.1, WP_067517398.1, WP_067522903.1, WP_067524910.1, WP_067523009.1, WP_067523273.1, WP_067526718.1, WP_067525521.1, WP_067523602.1, WP_067524508.1